Organism: Gluconacetobacter aggeris. Proteins placed by automatic annotation (unreviewed entries).

Member: apolipoprotein N-acyltransferase (EC 2.3.1.269). Genes: lnt (HLH36_01625, A0A7W4NUS2)
  N-terminal S-1,2-diacyl-sn-glyceryl-L-cysteinyl-[lipoprotein] + a glycerophospholipid = N-acyl-S-1,2-diacyl-sn-glyceryl-L-cysteinyl-[lipoprotein] + a 2-acyl-sn-glycero-3-phospholipid + H(+) [RHEA:48228]

Pathway: lipoprotein biosynthesis (N-acyl transfer) (protein modification) in Gluconacetobacter aggeris.
